Pathway: Lysine biosynthesis - Paragemmobacter aquarius
KEGG pathway geh00300
Organism: Paragemmobacter aquarius (Prokaryotes > Bacteria > Alphaproteobacteria > Paragemmobacter)
Projected from a reference pathway through KEGG orthologs, so not all of it need apply to this organism.
Class: Metabolism > Amino acid metabolism

[Lysine biosynthesis, succinyl-DAP pathway, aspartate => lysine (module M00016, complete in this genome)]
1) L-Aspartate => 4-Phospho-L-aspartate. ATP + L-Aspartate <=> ADP + 4-Phospho-L-aspartate (R00480, EC 2.7.2.4). Catalysed by aspartate kinase: HYN69_11510.
2) 4-Phospho-L-aspartate => L-Aspartate 4-semialdehyde. L-Aspartate 4-semialdehyde + Orthophosphate + NADP+ <=> 4-Phospho-L-aspartate + NADPH + H+ (R02291, EC 1.2.1.11). Catalysed by aspartate-semialdehyde dehydrogenase: HYN69_00940.
3) L-Aspartate 4-semialdehyde => (2S,4S)-4-Hydroxy-2,3,4,5-tetrahydrodipicolinate. L-Aspartate 4-semialdehyde + Pyruvate <=> (2S,4S)-4-Hydroxy-2,3,4,5-tetrahydrodipicolinate + H2O (R10147, EC 4.3.3.7). Catalysed by 4-hydroxy-tetrahydrodipicolinate synthase: HYN69_01620.
4) (2S,4S)-4-Hydroxy-2,3,4,5-tetrahydrodipicolinate => 2,3,4,5-Tetrahydrodipicolinate. 2,3,4,5-Tetrahydrodipicolinate + NAD+ + H2O <=> (2S,4S)-4-Hydroxy-2,3,4,5-tetrahydrodipicolinate + NADH + H+ (R04198, EC 1.17.1.8). Catalysed by 4-hydroxy-tetrahydrodipicolinate reductase: HYN69_00200. Alternatively: 2,3,4,5-Tetrahydrodipicolinate + NADP+ + H2O <=> (2S,4S)-4-Hydroxy-2,3,4,5-tetrahydrodipicolinate + NADPH + H+ (R04199, EC 1.17.1.8). Catalysed by 4-hydroxy-tetrahydrodipicolinate reductase: HYN69_00200.
5) 2,3,4,5-Tetrahydrodipicolinate => N-Succinyl-2-L-amino-6-oxoheptanedioate. Succinyl-CoA + 2,3,4,5-Tetrahydrodipicolinate + H2O <=> CoA + N-Succinyl-2-L-amino-6-oxoheptanedioate (R04365, EC 2.3.1.117). Catalysed by 2,3,4,5-tetrahydropyridine-2,6-dicarboxylate N-succinyltransferase: dapD (HYN69_14030).
6) N-Succinyl-2-L-amino-6-oxoheptanedioate <=> N-Succinyl-LL-2,6-diaminoheptanedioate. N-Succinyl-LL-2,6-diaminoheptanedioate + 2-Oxoglutarate <=> N-Succinyl-2-L-amino-6-oxoheptanedioate + L-Glutamate (R04475, EC 2.6.1.17). Catalysed by acetylornithine/N-succinyldiaminopimelate aminotransferase: HYN69_12700.
7) N-Succinyl-LL-2,6-diaminoheptanedioate => LL-2,6-Diaminoheptanedioate. N-Succinyl-LL-2,6-diaminoheptanedioate + H2O <=> Succinate + LL-2,6-Diaminoheptanedioate (R02734, EC 3.5.1.18). Catalysed by succinyl-diaminopimelate desuccinylase: HYN69_14000.
8) LL-2,6-Diaminoheptanedioate <=> meso-2,6-Diaminoheptanedioate (R02735, EC 5.1.1.7). Catalysed by diaminopimelate epimerase: HYN69_00085.
9) meso-2,6-Diaminoheptanedioate => L-Lysine. meso-2,6-Diaminoheptanedioate <=> L-Lysine + CO2 (R00451, EC 4.1.1.20). Catalysed by diaminopimelate decarboxylase: lysA (HYN69_16090).

[Further reactions]
2-Oxoadipate <=> L-2-Aminoadipate. L-2-Aminoadipate + 2-Oxoglutarate <=> 2-Oxoadipate + L-Glutamate (R01939, EC 2.6.1.39). Catalysed by 2-aminoadipate transaminase: HYN69_03515.
N6-(L-1,3-Dicarboxypropyl)-L-lysine <=> L-Lysine. N6-(L-1,3-Dicarboxypropyl)-L-lysine + NAD+ + H2O <=> L-Lysine + 2-Oxoglutarate + NADH + H+ (R00715, EC 1.5.1.7). Catalysed by saccharopine dehydrogenase (NAD+, L-lysine forming): HYN69_16605.
meso-2,6-Diaminoheptanedioate => UDP-N-acetylmuramoyl-L-alanyl-gamma-D-glutamyl-meso-2,6-diaminopimelate. ATP + UDP-N-acetylmuramoyl-L-alanyl-D-glutamate + meso-2,6-Diaminoheptanedioate <=> ADP + Orthophosphate + UDP-N-acetylmuramoyl-L-alanyl-gamma-D-glutamyl-meso-2,6-diaminopimelate (R02788, EC 6.3.2.13). Catalysed by UDP-N-acetylmuramoyl-L-alanyl-D-glutamate--2,6-diaminopimelate ligase: HYN69_04385.
UDP-N-acetylmuramoyl-L-alanyl-gamma-D-glutamyl-meso-2,6-diaminopimelate => UDP-N-acetylmuramoyl-L-alanyl-D-glutamyl-6-carboxy-L-lysyl-D-alanyl-D-alanine. ATP + UDP-N-acetylmuramoyl-L-alanyl-gamma-D-glutamyl-meso-2,6-diaminopimelate + D-Alanyl-D-alanine <=> ADP + Orthophosphate + UDP-N-acetylmuramoyl-L-alanyl-D-glutamyl-6-carboxy-L-lysyl-D-alanyl-D-alanine (R04617, EC 6.3.2.10). Catalysed by UDP-N-acetylmuramoyl-tripeptide--D-alanyl-D-alanine ligase: HYN69_04390, HYN69_18080.
L-Homoserine <=> L-Aspartate 4-semialdehyde. L-Homoserine + NAD+ <=> L-Aspartate 4-semialdehyde + NADH + H+ (R01773, EC 1.1.1.3). Catalysed by homoserine dehydrogenase: HYN69_03605.
L-Homoserine <=> L-Aspartate 4-semialdehyde. L-Homoserine + NADP+ <=> L-Aspartate 4-semialdehyde + NADPH + H+ (R01775, EC 1.1.1.3). Catalysed by homoserine dehydrogenase: HYN69_03605.

[Compounds on the reference map, across all species]
Acetyl-CoA; 2-Oxoglutarate; L-Lysine; L-Aspartate; L-Homoserine; 2-Oxoadipate; L-Aspartate 4-semialdehyde; N6-(L-1,3-Dicarboxypropyl)-L-lysine; LL-2,6-Diaminoheptanedioate; meso-2,6-Diaminoheptanedioate; L-2-Aminoadipate; (R)-2-Hydroxybutane-1,2,4-tricarboxylate; 4-Phospho-L-aspartate; L-2-Amino-6-oxoheptanedioate; 2,3,4,5-Tetrahydrodipicolinate; (Z)-But-1-ene-1,2,4-tricarboxylate; L-2-Aminoadipate 6-semialdehyde; N6-Acetyl-LL-2,6-diaminoheptanedioate; N-Succinyl-LL-2,6-diaminoheptanedioate; N-Succinyl-2-L-amino-6-oxoheptanedioate; UDP-N-acetylmuramoyl-L-alanyl-gamma-D-glutamyl-meso-2,6-diaminopimelate; UDP-N-acetylmuramoyl-L-alanyl-D-glutamyl-6-carboxy-L-lysyl-D-alanyl-D-alanine; alpha-Aminoadipoyl-S-acyl enzyme; N-Acetyl-L-2-amino-6-oxopimelate; L-2-Aminoadipate adenylate; Homoisocitrate; L-Pyrrolysine; LysW-gamma-L-alpha-aminoadipate; LysW-gamma-L-alpha-aminoadipyl 6-phosphate; LysW-gamma-L-alpha-aminoadipate 6-semialdehyde; LysW-gamma-L-lysine; (2S,4S)-4-Hydroxy-2,3,4,5-tetrahydrodipicolinate; (2R,3R)-3-Methylornithine; (2R,3R)-3-Methylornithinyl-N6-lysine; (2R,3R)-3-Methylglutamyl-5-semialdehyde-N6-lysine

[Modules complete in this genome]
Lysine biosynthesis, succinyl-DAP pathway, aspartate => lysine (M00016)

[Related pathways]
Glycolysis / Gluconeogenesis; Citrate cycle (TCA cycle); Alanine, aspartate and glutamate metabolism; Glycine, serine and threonine metabolism; Lysine degradation; Peptidoglycan biosynthesis; Pyruvate metabolism
